CTP biosynthesis via de novo pathway in Erythrobacter aureus

Class: Pyrimidine metabolism. Proteins placed by automatic annotation (unreviewed entries).

Sub-pathway: UDP from UMP (UMPK route)
Step 1 of 1: UMP kinase (EC 2.7.4.22). Genes: pyrH (DVR09_07715, A0A345YE89)
  UMP + ATP = UDP + ADP [RHEA:24400]
